Pathway: Streptomycin biosynthesis - Ahrensia marina
KEGG pathway amax00521
Organism: Ahrensia marina (Prokaryotes > Bacteria > Alphaproteobacteria > Ahrensia)
Genes are placed on KEGG's reference pathway by orthology. The organism may not use every step.
Class: Metabolism > Biosynthesis of other secondary metabolites

[dTDP-L-Rha biosynthesis, Glc-1P => dTDP-L-Rha (module M00793, complete in this genome)]
(1) D-Glucose 1-phosphate => dTDP-glucose. dTTP + D-Glucose 1-phosphate <=> Diphosphate + dTDP-glucose (R02328, EC 2.7.7.24). Catalysed by glucose-1-phosphate thymidylyltransferase: rfbA (ABWH92_01200).
(2) dTDP-glucose => dTDP-4-oxo-6-deoxy-D-glucose. dTDP-glucose <=> dTDP-4-oxo-6-deoxy-D-glucose + H2O (R06513, EC 4.2.1.46). Catalysed by dTDP-glucose 4,6-dehydratase: rfbB (ABWH92_01185).
(3) dTDP-4-oxo-6-deoxy-D-glucose <=> dTDP-4-dehydro-beta-L-rhamnose (R06514, EC 5.1.3.13). Catalysed by dTDP-4-dehydrorhamnose 3,5-epimerase: rfbC (ABWH92_01190).
(4) dTDP-4-dehydro-beta-L-rhamnose => dTDP-L-rhamnose. dTDP-L-rhamnose + NADP+ <=> dTDP-4-dehydro-beta-L-rhamnose + NADPH + H+ (R02777, EC 1.1.1.133). Catalysed by dTDP-4-dehydrorhamnose reductase: rfbD (ABWH92_01195).

[Further reactions]
- D-Glucose 1-phosphate <=> D-Glucose 6-phosphate (R08639, EC 5.4.2.2). Catalysed by phosphomannomutase / phosphoglucomutase: ABWH92_02510.
- 1D-myo-Inositol 3-phosphate => myo-Inositol. 1D-myo-Inositol 3-phosphate + H2O <=> myo-Inositol + Orthophosphate (R01187, EC 3.1.3.25). Catalysed by myo-inositol-1(or 4)-monophosphatase: ABWH92_00535, ABWH92_08000, ABWH92_11915.
- myo-Inositol => 2,4,6/3,5-Pentahydroxycyclohexanone. myo-Inositol + NAD+ <=> 2,4,6/3,5-Pentahydroxycyclohexanone + NADH + H+ (R01183, EC 1.1.1.18). Catalysed by myo-inositol 2-dehydrogenase / D-chiro-inositol 1-dehydrogenase: iolG (ABWH92_18315).
- D-Glucose => D-Glucose 6-phosphate. ATP + D-Glucose <=> ADP + D-Glucose 6-phosphate (R00299, EC 2.7.1.2). Catalysed by glucokinase: ABWH92_02420.

[Modules complete in this genome]
- dTDP-L-Rha biosynthesis, Glc-1P => dTDP-L-Rha (M00793)
